Phosphatidylcholine biosynthesis in Leishmania infantum

Class: Phospholipid metabolism. Proteins placed by automatic annotation (unreviewed entries).

Member: phosphatidylethanolamine N-methyltransferase (EC 2.1.1.17); phosphatidyl-N-methylethanolamine N-methyltransferase (EC 2.1.1.71). Genes: LINJ_31_2360 (A4I735)
  a 1,2-diacyl-sn-glycero-3-phosphoethanolamine + S-adenosyl-L-methionine = a 1,2-diacyl-sn-glycero-3-phospho-N-methylethanolamine + S-adenosyl-L-homocysteine + H(+) [RHEA:11164]
  a 1,2-diacyl-sn-glycero-3-phospho-N-methylethanolamine + S-adenosyl-L-methionine = a 1,2-diacyl-sn-glycero-3-phospho-N,N-dimethylethanolamine + S-adenosyl-L-homocysteine + H(+) [RHEA:32735]
  a 1,2-diacyl-sn-glycero-3-phospho-N,N-dimethylethanolamine + S-adenosyl-L-methionine = a 1,2-diacyl-sn-glycero-3-phosphocholine + S-adenosyl-L-homocysteine + H(+) [RHEA:32739]
Other members. Genes: LINJ_31_3250 (A4I7B9)
